Organism: Frieseomelitta varia. Proteins placed by automatic annotation (unreviewed entries).

Sub-pathway: 7,8-dihydroneopterin triphosphate from GTP
Step 1 of 1: GTP cyclohydrolase I (EC 3.5.4.16). Genes: E2986_06244 (A0A833RR16)
  GTP + H2O = 7,8-dihydroneopterin 3'-triphosphate + formate + H(+) [RHEA:17473]

Pathway: 7,8-dihydroneopterin triphosphate biosynthesis (cofactor biosynthesis) in Frieseomelitta varia.
